Glycine and Serine Metabolism in Asaia bogorensis NBRC 16594
Subsystem of EMBL GEMs Asaia bogorensis NBRC 16594, a genome-scale metabolic model of Asaia bogorensis NBRC 16594. It holds 10 reactions and 8 genes.
The model file names no subsystems; reactions are grouped by the subsystem or pathway that their identifiers have in BiGG, VMH, KEGG or MetaCyc, so a group may be only a fragment of its pathway.

1. D-serine dehydrogenase
   NADP+ + D-Serine ⇌ 2-Aminomalonate semialdehyde + H+ + NADPH  (cytosol)
   Genes: WP_062163906.1

2. L-serine dehydrogenase, EC 1.1.1.276
   NADP+ + L-Serine ⇌ 2-Aminomalonate semialdehyde + H+ + NADPH  (cytosol)
   Genes: WP_062163906.1

3. Glycerate kinase, EC 2.7.1.31
   ATP + (R)-Glycerate → D-Glycerate 2-phosphate + ADP + H+  (cytosol)
   Genes: Asbog_RS13520

4. Phosphoglycerate dehydrogenase, EC 1.1.1.95
   3-Phospho-D-glycerate + NAD+ → 3-Phosphohydroxypyruvate + H+ + NADH  (cytosol)
   Genes: serA

5. Phosphoserine transaminase, EC 2.6.1.52
   3-Phosphohydroxypyruvate + L-Glutamate → 2-Oxoglutarate + O-Phospho-L-serine  (cytosol)
   Genes: Asbog_RS02980

6. Phosphoserine phosphatase (L-serine), EC 3.1.3.3
   H2O + O-Phospho-L-serine → Phosphate + L-Serine  (cytosol)
   Genes: serB

7. Glycine hydroxymethyltransferase, reversible, EC 2.1.2.1
   L-Serine + 5,6,7,8-Tetrahydrofolate ⇌ Glycine + H2O + 5,10-Methylenetetrahydrofolate  (cytosol)
   Genes: glyA

8. Glycine C-acetyltransferase, EC 2.3.1.37
   Acetyl-CoA + Glycine ⇌ L-2-Amino-3-oxobutanoate + CoA  (cytosol)

9. L-serine deaminase, EC 4.3.1.19
   L-Serine → Ammonium + Pyruvate  (cytosol)
   Genes: Asbog_RS09985 or Asbog_RS12030

10. D-serine deaminase, EC 4.3.1.18
   D-Serine → Ammonium + Pyruvate  (cytosol)
   Genes: Asbog_RS12030